Pathway: Pantothenate and CoA biosynthesis - Streptococcus sp. NPS 308
KEGG pathway strn00770
Organism: Streptococcus sp. NPS 308 (Prokaryotes > Bacteria > Bacilli > Streptococcus)
Derived from the reference map by orthology, which does not show that the pathway is active here.
Class: Metabolism > Metabolism of cofactors and vitamins

## Coenzyme A biosynthesis, pantothenate => CoA (module M00120, complete in this genome)
(1) Pantothenate => D-4'-Phosphopantothenate. ATP + Pantothenate <=> ADP + D-4'-Phosphopantothenate (R03018, EC 2.7.1.33). Catalysed by type I pantothenate kinase: coaA (SNAG_0838).
(2) D-4'-Phosphopantothenate => (R)-4'-Phosphopantothenoyl-L-cysteine. CTP + D-4'-Phosphopantothenate + L-Cysteine <=> CMP + Diphosphate + (R)-4'-Phosphopantothenoyl-L-cysteine (R04231, EC 6.3.2.5). Catalysed by phosphopantothenate---cysteine ligase (CTP): coaBC_2 (SNAG_0940).
(3) (R)-4'-Phosphopantothenoyl-L-cysteine => Pantetheine 4'-phosphate. (R)-4'-Phosphopantothenoyl-L-cysteine <=> Pantetheine 4'-phosphate + CO2 (R03269, EC 4.1.1.36). Catalysed by phosphopantothenoylcysteine decarboxylase: coaBC_1 (SNAG_0939).
(4) Pantetheine 4'-phosphate <=> Dephospho-CoA. ATP + Pantetheine 4'-phosphate <=> Diphosphate + Dephospho-CoA (R03035, EC 2.7.7.3). Catalysed by pantetheine-phosphate adenylyltransferase: coaD (SNAG_0326).
(5) Dephospho-CoA => CoA. ATP + Dephospho-CoA <=> ADP + CoA (R00130, EC 2.7.1.24). Catalysed by dephospho-CoA kinase: coaE (SNAG_1179).

## Further reactions
L-Valine <=> 3-Methyl-2-oxobutanoic acid. L-Valine + 2-Oxoglutarate <=> 3-Methyl-2-oxobutanoic acid + L-Glutamate (R01214, EC 2.6.1.42). Catalysed by branched-chain amino acid aminotransferase: ilvE (SNAG_0853).
CoA + Apo-[acyl-carrier protein] => Acyl-carrier protein + Adenosine 3',5'-bisphosphate. CoA + Apo-[acyl-carrier protein] <=> Adenosine 3',5'-bisphosphate + Acyl-carrier protein (R01625, EC 2.7.8.7). Catalysed by holo-[acyl-carrier protein] synthase: acpS (SNAG_0537).
Pyruvate => (S)-2-Acetolactate. (S)-2-Acetolactate + CO2 <=> 2 Pyruvate (R00226, EC 2.2.1.6). Catalysed by acetolactate synthase I/II/III large subunit: ilvB (SNAG_1626); acetolactate synthase I/III small subunit: ilvH (SNAG_1625).
(S)-2-Acetolactate => (R)-2,3-Dihydroxy-3-methylbutanoate. (R)-2,3-Dihydroxy-3-methylbutanoate + NADP+ <=> (S)-2-Acetolactate + NADPH + H+ (R04439, EC 1.1.1.86). Catalysed by ketol-acid reductoisomerase: ilvC (SNAG_1624).
(R)-2,3-Dihydroxy-3-methylbutanoate => 3-Methyl-2-oxobutanoic acid. (R)-2,3-Dihydroxy-3-methylbutanoate <=> 3-Methyl-2-oxobutanoic acid + H2O (R04441, EC 4.2.1.9). Catalysed by dihydroxy-acid dehydratase: ilvD (SNAG_0165).
Pantetheine => Pantetheine 4'-phosphate. ATP + Pantetheine <=> ADP + Pantetheine 4'-phosphate (R02971, EC 2.7.1.33). Catalysed by type I pantothenate kinase: coaA.
N-((R)-Pantothenoyl)-L-cysteine => (R)-4'-Phosphopantothenoyl-L-cysteine. ATP + N-((R)-Pantothenoyl)-L-cysteine <=> ADP + (R)-4'-Phosphopantothenoyl-L-cysteine (R04391, EC 2.7.1.33). Catalysed by type I pantothenate kinase: coaA.

## Compounds on the reference map, across all species
CoA; Pyruvate; L-Aspartate; Adenosine 3',5'-bisphosphate; L-Cysteine; beta-Alanine; Uracil; 3-Methyl-2-oxobutanoic acid; L-Valine; Acyl-carrier protein; 5,6-Dihydrouracil; (R)-Pantoate; Spermine; Pantetheine; Pantothenate; Dephospho-CoA; 2-Dehydropantoate; (R)-4-Dehydropantoate; (R)-3,3-Dimethylmalate; Pantetheine 4'-phosphate; 3-Ureidopropionate; D-4'-Phosphopantothenate; Apo-[acyl-carrier protein]; N-((R)-Pantothenoyl)-L-cysteine; (R)-2,3-Dihydroxy-3-methylbutanoate; (R)-4'-Phosphopantothenoyl-L-cysteine; 3-Aminopropanal; Pantothenol; (S)-2-Acetolactate; (R)-4-Phosphopantoate

## Modules complete in this genome
Valine/isoleucine biosynthesis, pyruvate => valine / 2-oxobutanoate => isoleucine (M00019)
Coenzyme A biosynthesis, pantothenate => CoA (M00120)

## Related pathways
Glycolysis / Gluconeogenesis; Pyrimidine metabolism; Alanine, aspartate and glutamate metabolism; Cysteine and methionine metabolism; Arginine and proline metabolism; Propanoate metabolism
